Pathway: Glycolysis / Gluconeogenesis - Prevotella dentalis
KEGG pathway pdt00010
Organism: Prevotella dentalis (Prokaryotes > Bacteria > Bacteroidota > Prevotella)
Derived from the reference map by orthology, which does not show that the pathway is active here.
Class: Metabolism > Carbohydrate metabolism

Glycolysis is the process of converting glucose into pyruvate and generating small amounts of ATP (energy) and NADH (reducing power). It is a central pathway that produces important precursor metabolites: six-carbon compounds of glucose-6P and fructose-6P and three-carbon compounds of glycerone-P, glyceraldehyde-3P, glycerate-3P, phosphoenolpyruvate, and pyruvate. Acetyl-CoA, another important precursor metabolite, is produced by oxidative decarboxylation of pyruvate. When the enzyme genes of this pathway are examined in completely sequenced genomes, the reaction steps of three-carbon compounds from glycerone-P to pyruvate form a conserved core module, which is found in almost all organisms and which sometimes contains operon structures in bacterial genomes. Gluconeogenesis is a synthesis pathway of glucose from noncarbohydrate precursors. It is essentially a reversal of glycolysis with minor variations of alternative paths.

Glycolysis (Embden-Meyerhof pathway), glucose => pyruvate (module M00001, partly present):
(1) alpha-D-Glucose => alpha-D-Glucose 6-phosphate. ATP + alpha-D-Glucose <=> ADP + alpha-D-Glucose 6-phosphate (R01786, EC 2.7.1.2). Catalysed by glucokinase: Prede_1313, Prede_2046.
(2) alpha-D-Glucose 6-phosphate <=> D-Fructose 6-phosphate (R13199, EC 5.3.1.9). Catalysed by glucose-6-phosphate isomerase: Prede_1513.
(3) D-Fructose 6-phosphate => D-Fructose 1,6-bisphosphate. ATP + D-Fructose 6-phosphate <=> ADP + D-Fructose 1,6-bisphosphate (R00756, EC 2.7.1.11). Catalysed by 6-phosphofructokinase 1: Prede_2642.
(4) D-Fructose 1,6-bisphosphate <=> Glycerone phosphate + D-Glyceraldehyde 3-phosphate (R01068, EC 4.1.2.13). Catalysed by fructose-bisphosphate aldolase, class II: Prede_0276.
(5) Glycerone phosphate <=> D-Glyceraldehyde 3-phosphate. Reaction R01015. No gene is listed for this step.
(6) D-Glyceraldehyde 3-phosphate <=> 3-Phospho-D-glyceroyl phosphate. D-Glyceraldehyde 3-phosphate + Orthophosphate + NAD+ <=> 3-Phospho-D-glyceroyl phosphate + NADH + H+ (R01061, EC 1.2.1.12). Catalysed by glyceraldehyde 3-phosphate dehydrogenase (phosphorylating): Prede_2155.
(7) 3-Phospho-D-glyceroyl phosphate <=> 3-Phospho-D-glycerate. ATP + 3-Phospho-D-glycerate <=> ADP + 3-Phospho-D-glyceroyl phosphate (R01512, EC 2.7.2.3). Catalysed by phosphoglycerate kinase: Prede_0400.
(8) 3-Phospho-D-glycerate <=> 2-Phospho-D-glycerate. 2-Phospho-D-glycerate <=> 3-Phospho-D-glycerate (R01518, EC 5.4.2.11, 5.4.2.12). Catalysed by 2,3-bisphosphoglycerate-independent phosphoglycerate mutase: Prede_0083; 2,3-bisphosphoglycerate-dependent phosphoglycerate mutase: Prede_0342; 2,3-bisphosphoglycerate-independent phosphoglycerate mutase: Prede_2298.
(9) 2-Phospho-D-glycerate <=> Phosphoenolpyruvate. 2-Phospho-D-glycerate <=> Phosphoenolpyruvate + H2O (R00658, EC 4.2.1.11). Catalysed by enolase 1/2/3: Prede_0704.
(10) Phosphoenolpyruvate => Pyruvate. ATP + Pyruvate <=> ADP + Phosphoenolpyruvate (R00200, EC 2.7.1.40). Catalysed by pyruvate kinase: Prede_2293.

Gluconeogenesis, oxaloacetate => fructose-6P (module M00003, partly present):
(1) Oxaloacetate => Phosphoenolpyruvate. ATP + Oxaloacetate <=> ADP + Phosphoenolpyruvate + CO2 (R00341, EC 4.1.1.49). Catalysed by phosphoenolpyruvate carboxykinase (ATP): Prede_1281.
(2) Phosphoenolpyruvate <=> 2-Phospho-D-glycerate. Reaction R00658 (Prede_0704), as in step 9 of module M00001.
(3) 2-Phospho-D-glycerate <=> 3-Phospho-D-glycerate. Reaction R01518 (Prede_0083, Prede_0342, Prede_2298), as in step 8 of module M00001.
(4) 3-Phospho-D-glycerate <=> 3-Phospho-D-glyceroyl phosphate. Reaction R01512 (Prede_0400), as in step 7 of module M00001.
(5) 3-Phospho-D-glyceroyl phosphate <=> D-Glyceraldehyde 3-phosphate. Reaction R01061 (Prede_2155), as in step 6 of module M00001.
(6) D-Glyceraldehyde 3-phosphate <=> Glycerone phosphate. Reaction R01015. No gene is listed for this step.
(7) Glycerone phosphate + D-Glyceraldehyde 3-phosphate <=> D-Fructose 1,6-bisphosphate. Reaction R01068 (Prede_0276), as in step 4 of module M00001.
(8) D-Fructose 1,6-bisphosphate => D-Fructose 6-phosphate. D-Fructose 1,6-bisphosphate + H2O <=> D-Fructose 6-phosphate + Orthophosphate (R00762, EC 3.1.3.11). Catalysed by fructose-1,6-bisphosphatase III: Prede_0600.

Further reactions:
- Pyruvate <=> Acetyl-CoA. 2 Reduced ferredoxin + Acetyl-CoA + CO2 + 2 H+ <=> 2 Oxidized ferredoxin + Pyruvate + CoA (R01196, EC 1.2.7.1, 1.2.7.11). Catalysed by 2-oxoglutarate/2-oxoacid ferredoxin oxidoreductase subunit alpha: Prede_1278; 2-oxoglutarate/2-oxoacid ferredoxin oxidoreductase subunit beta: Prede_1279; pyruvate-ferredoxin/flavodoxin oxidoreductase: Prede_0807.
- Enzyme N6-(dihydrolipoyl)lysine <=> Enzyme N6-(lipoyl)lysine. Enzyme N6-(dihydrolipoyl)lysine + NAD+ <=> Enzyme N6-(lipoyl)lysine + NADH + H+ (R07618, EC 1.8.1.4). Catalysed by dihydrolipoyl dehydrogenase: Prede_1945.
- alpha-D-Glucose <=> beta-D-Glucose (R01602, EC 5.1.3.3). Catalysed by aldose 1-epimerase: Prede_1728, Prede_1731.
- beta-D-Glucose => beta-D-Glucose 6-phosphate. ATP + beta-D-Glucose <=> ADP + beta-D-Glucose 6-phosphate (R01600, EC 2.7.1.2). Catalysed by glucokinase: Prede_1313, Prede_2046.
- alpha-D-Glucose 6-phosphate <=> beta-D-Glucose 6-phosphate (R02739, EC 5.3.1.9). Catalysed by glucose-6-phosphate isomerase: Prede_1513.
- alpha-D-Glucose 6-phosphate <=> beta-D-Fructose 6-phosphate (R02740, EC 5.3.1.9). Catalysed by glucose-6-phosphate isomerase: Prede_1513.
- D-Fructose 6-phosphate <=> D-Fructose 1,6-bisphosphate. Diphosphate + D-Fructose 6-phosphate <=> Orthophosphate + D-Fructose 1,6-bisphosphate (R00764, EC 2.7.1.90). Catalysed by diphosphate-dependent phosphofructokinase: Prede_1880.
- Pyruvate <=> Phosphoenolpyruvate. ATP + Pyruvate + Orthophosphate <=> AMP + Phosphoenolpyruvate + Diphosphate (R00206, EC 2.7.9.1). Catalysed by pyruvate, orthophosphate dikinase: Prede_0485.
- Acetate => Acetyl-CoA. ATP + Acetate + CoA <=> AMP + Diphosphate + Acetyl-CoA (R00235, EC 6.2.1.1). Catalysed by acetyl-CoA synthetase: Prede_0152.
- D-Glucose 1-phosphate <=> alpha-D-Glucose 6-phosphate (R00959, EC 5.4.2.2). Catalysed by phosphoglucomutase: Prede_1717.

Compounds on the reference map, across all species:
Pyruvate; Acetyl-CoA; D-Glucose; Acetate; Oxaloacetate; Thiamin diphosphate; Phosphoenolpyruvate; Acetaldehyde; D-Fructose 6-phosphate; D-Glucose 1-phosphate; Glycerone phosphate; D-Glyceraldehyde 3-phosphate; (S)-Lactate; 3-Phospho-D-glycerate; beta-D-Glucose; 3-Phospho-D-glyceroyl phosphate; alpha-D-Glucose; D-Fructose 1,6-bisphosphate; Ethanol; 2-Phospho-D-glycerate; alpha-D-Glucose 6-phosphate; 2,3-Bisphospho-D-glycerate; beta-D-Glucose 6-phosphate; Salicin; 2-(alpha-Hydroxyethyl)thiamine diphosphate; Arbutin; Arbutin 6-phosphate; Salicin 6-phosphate; Enzyme N6-(lipoyl)lysine; Enzyme N6-(dihydrolipoyl)lysine; [Dihydrolipoyllysine-residue acetyltransferase] S-acetyldihydrolipoyllysine

Modules complete in this genome:
- Pyruvate oxidation, pyruvate => acetyl-CoA (M00307)

Related pathways:
- Citrate cycle (TCA cycle); Pentose phosphate pathway; Starch and sucrose metabolism; Pyruvate metabolism; Propanoate metabolism; Carbon fixation by Calvin cycle
